Organism: Vanilla planifolia
Source: MapMan bin assignment (PLAZA 5.0)

Genes assigned to this bin (1):
- HPP92_014469

MapMan bin: RNA processing > pre-mRNA splicing > U2-type-intron-specific major spliceosome > U1 small nuclear ribonucleoprotein particle (snRNP) > protein factor (U1-70K)
Identifier: 16.2.1.1.1
Parent bin: RNA processing > pre-mRNA splicing > U2-type-intron-specific major spliceosome > U1 small nuclear ribonucleoprotein particle (snRNP)
